Cysteine and methionine metabolism - Propionibacterium australiense
KEGG pathway paus00270
Organism: Propionibacterium australiense (Prokaryotes > Bacteria > Actinomycetota > Propionibacterium)
Projected from a reference pathway through KEGG orthologs, so not all of it need apply to this organism.
Class: Metabolism > Amino acid metabolism

Methionine biosynthesis, aspartate => homoserine => methionine (module M00017, complete in this genome)
(1) L-Aspartate => 4-Phospho-L-aspartate. ATP + L-Aspartate <=> ADP + 4-Phospho-L-aspartate (R00480, EC 2.7.2.4). Catalysed by aspartate kinase: lysC (NCTC13651_00427).
(2) 4-Phospho-L-aspartate => L-Aspartate 4-semialdehyde. L-Aspartate 4-semialdehyde + Orthophosphate + NADP+ <=> 4-Phospho-L-aspartate + NADPH + H+ (R02291, EC 1.2.1.11). Catalysed by aspartate-semialdehyde dehydrogenase: asd (NCTC13651_00525).
(3) L-Aspartate 4-semialdehyde <=> L-Homoserine. L-Homoserine + NAD+ <=> L-Aspartate 4-semialdehyde + NADH + H+ (R01773, EC 1.1.1.3). Catalysed by homoserine dehydrogenase: hom (NCTC13651_01173). Alternatively: L-Homoserine + NADP+ <=> L-Aspartate 4-semialdehyde + NADPH + H+ (R01775, EC 1.1.1.3). Catalysed by homoserine dehydrogenase: hom.
(4) L-Homoserine <=> O-Succinyl-L-homoserine. Succinyl-CoA + L-Homoserine <=> CoA + O-Succinyl-L-homoserine (R01777, EC 2.3.1.46). Catalysed by homoserine O-acetyltransferase/O-succinyltransferase: metX (NCTC13651_01237).
(5) O-Succinyl-L-homoserine => L-Cystathionine. O-Succinyl-L-homoserine + L-Cysteine <=> L-Cystathionine + Succinate (R03260, EC 2.5.1.48). Catalysed by cystathionine gamma-synthase: metB (NCTC13651_02336).
(6) From the product of step 3: L-Homoserine => O-Phospho-L-homoserine. Reaction R01771. No gene is listed for this step.
(7) O-Phospho-L-homoserine => L-Cystathionine. Reaction R13363. No gene is listed for this step.
(8) L-Cystathionine => L-Homocysteine. L-Cystathionine + H2O <=> L-Homocysteine + Ammonia + Pyruvate (R01286, EC 4.4.1.13). Catalysed by cysteine-S-conjugate beta-lyase: patB (NCTC13651_00186).
(9) L-Homocysteine => L-Methionine. 5-Methyltetrahydrofolate + L-Homocysteine <=> Tetrahydrofolate + L-Methionine (R00946, EC 2.1.1.13). Catalysed by 5-methyltetrahydrofolate--homocysteine methyltransferase: metH (NCTC13651_01289).

Cysteine biosynthesis, serine => cysteine (module M00021, complete in this genome)
(1) L-Serine <=> O-Acetyl-L-serine. L-Serine + Acetyl-CoA <=> O-Acetyl-L-serine + CoA (R00586, EC 2.3.1.30). Catalysed by serine O-acetyltransferase: cysE (NCTC13651_00037).
(2) O-Acetyl-L-serine + Hydrogen sulfide => L-Cysteine. O-Acetyl-L-serine + Hydrogen sulfide <=> L-Cysteine + Acetate (R00897, EC 2.5.1.47). Catalysed by cysteine synthase: cysK1_1 (NCTC13651_00649), cysK1_2 (NCTC13651_00847).

Methionine degradation (module M00035, partly present)
(1) L-Methionine => S-Adenosyl-L-methionine. Orthophosphate + Diphosphate + S-Adenosyl-L-methionine <=> ATP + L-Methionine + H2O (R00177, EC 2.5.1.6). Catalysed by S-adenosylmethionine synthetase: metK (NCTC13651_01306).
(2) S-Adenosyl-L-methionine => S-Adenosyl-L-homocysteine. S-Adenosyl-L-methionine + DNA cytosine <=> S-Adenosyl-L-homocysteine + 5-Methylcytosine in DNA (R04858, EC 2.1.1.37). Catalysed by DNA (cytosine-5)-methyltransferase 1: haeIIIM (NCTC13651_01588).
(3) S-Adenosyl-L-homocysteine => L-Homocysteine. Reaction R00192. No gene is listed for this step.
(4) L-Serine + L-Homocysteine => L-Cystathionine. Reaction R01290. No gene is listed for this step.

Further reactions
* 5'-Methylthioadenosine => S-Methyl-5-thio-D-ribose 1-phosphate. 5'-Methylthioadenosine + Orthophosphate <=> Adenine + S-Methyl-5-thio-D-ribose 1-phosphate (R01402, EC 2.4.2.28). Catalysed by purine-nucleoside/S-methyl-5'-thioadenosine phosphorylase / adenosine deaminase: yfiH (NCTC13651_01867).
* 4-Methylthio-2-oxobutanoic acid => L-Methionine. 4-Methylthio-2-oxobutanoic acid + L-Glutamate <=> L-Methionine + 2-Oxoglutarate (R07396, EC 2.6.1.57). Catalysed by aromatic-amino-acid transaminase: aspC_1 (NCTC13651_01086).
* S-Ribosyl-L-homocysteine => L-Homocysteine. S-Ribosyl-L-homocysteine <=> (S)-4,5-Dihydroxypentane-2,3-dione + L-Homocysteine (R01291, EC 4.4.1.21). Catalysed by S-ribosylhomocysteine lyase: luxS (NCTC13651_01245).
* L-Homocysteine => L-Methionine. S-Methyl-L-methionine + L-Homocysteine <=> 2 L-Methionine (R11063, EC 2.1.1.10). Catalysed by homocysteine S-methyltransferase: mmuM (NCTC13651_00351).
* L-Homoserine => O-Acetyl-L-homoserine. Acetyl-CoA + L-Homoserine <=> CoA + O-Acetyl-L-homoserine (R01776, EC 2.3.1.31). Catalysed by homoserine O-acetyltransferase/O-succinyltransferase: metX.
* O-Acetyl-L-homoserine => L-Homocysteine. O-Acetyl-L-homoserine + Thiosulfate + Thioredoxin + H+ <=> L-Homocysteine + Sulfite + Thioredoxin disulfide + Acetate (R02026). Catalysed by cystathionine gamma-synthase: metB.
* O-Acetyl-L-homoserine => L-Cystathionine. O-Acetyl-L-homoserine + L-Cysteine <=> L-Cystathionine + Acetate (R03217, EC 2.5.1.48). Catalysed by cystathionine gamma-synthase: metB.
* O-Succinyl-L-homoserine => 2-Oxobutanoate. O-Succinyl-L-homoserine + H2O <=> 2-Oxobutanoate + Succinate + Ammonia (R00999, EC 2.5.1.48). Catalysed by cystathionine gamma-synthase: metB.
* 2-Oxobutanoate <=> (S)-2-Aminobutanoate. (S)-2-Aminobutanoate + 2-Oxoglutarate <=> 2-Oxobutanoate + L-Glutamate (R10991, EC 2.6.1.42). Catalysed by branched-chain amino acid aminotransferase: ilvE (NCTC13651_01687).
* O-Succinyl-L-homoserine => L-Homocysteine. O-Succinyl-L-homoserine + Hydrogen sulfide <=> L-Homocysteine + Succinate (R01288, EC 2.5.1.48). Catalysed by cystathionine gamma-synthase: metB.
* L-Cysteine <=> Pyruvate. L-Cysteine + H2O <=> Hydrogen sulfide + Pyruvate + Ammonia (R00782, EC 4.4.1.13). Catalysed by cysteine-S-conjugate beta-lyase: patB.
* Mercaptopyruvate => 3-Mercaptolactate. 3-Mercaptolactate + NAD+ <=> Mercaptopyruvate + NADH + H+ (R03104, EC 1.1.1.27). Catalysed by L-lactate dehydrogenase: ldh2 (NCTC13651_02604).
* Mercaptopyruvate => Pyruvate. Mercaptopyruvate + Thioredoxin <=> Hydrogen sulfide + Pyruvate + Thioredoxin disulfide (R03105, EC 2.8.1.2). Catalysed by thiosulfate/3-mercaptopyruvate sulfurtransferase: sseA (NCTC13651_02517).
* L-Cystine => Thiocysteine. L-Cystine + H2O <=> Pyruvate + Ammonia + Thiocysteine (R02408, EC 4.4.1.13). Catalysed by cysteine-S-conjugate beta-lyase: patB.
* O-Phospho-L-serine <=> 3-Phosphonooxypyruvate. O-Phospho-L-serine + 2-Oxoglutarate <=> 3-Phosphonooxypyruvate + L-Glutamate (R04173, EC 2.6.1.52). Catalysed by phosphoserine aminotransferase: serC (NCTC13651_02206).
* 3-Phosphonooxypyruvate <=> 3-Phospho-D-glycerate. 3-Phospho-D-glycerate + NAD+ <=> 3-Phosphonooxypyruvate + NADH + H+ (R01513, EC 1.1.1.95). Catalysed by D-3-phosphoglycerate dehydrogenase / 2-oxoglutarate reductase: serA_1 (NCTC13651_01158), serA_2 (NCTC13651_01600).
* O-Phospho-L-serine => L-Cysteine. O-Phospho-L-serine + Hydrogen sulfide <=> L-Cysteine + Orthophosphate (R07274, EC 2.5.1.47). Catalysed by cysteine synthase: cysK1_1, cysK1_2.
* (2R)-3-Sulfolactate <=> 3-Sulfopyruvate. (2R)-3-Sulfolactate + NAD+ <=> 3-Sulfopyruvate + NADH + H+ (R07136, EC 1.1.1.37). Catalysed by malate dehydrogenase: mdh_2 (NCTC13651_01724).

Modules complete in this genome
* Cysteine biosynthesis, serine => cysteine (M00021)
* Methionine biosynthesis, aspartate => homoserine => methionine (M00017)
